Carbohydrate-active enzymes of one genome, by CAZy family (locus or protein name [GenBank protein]).
Glycoside Hydrolases (GH) in 124 proteins; GlycosylTransferases (GT) in 82 proteins; Carbohydrate Esterases (CE) in 11 proteins; Auxiliary Activitys (AA) in 19 proteins; Carbohydrate-Binding Modules (CBM) in 28 proteins

GH1 (2): C2857_005518 [QPG94257.1]; C2857_005741 (fragment) [QPG94345.1]
GH2 (2): C2857_002380 [QPH10872.1]; C2857_007647 (Man9) [QPG95097.1]
GH3 (5): C2857_006691 [QPH02481.1]; C2857_000104 [QPH15638.1]; C2857_005727 [QPG97079.1]; C2857_006025 [QPG94428.1]; C2857_006054 [QPG97264.1]
GH5 (4): C2857_001493 [QPH10262.1]; C2857_006082 [QPG94445.1]; C2857_006810 [QPG97749.1]; C2857_007911 [QPG95255.1]
GH7 (1): C2857_001839 (fragment) [QPG99463.1]
GH10 (1): C2857_000278 (Xyl2) [QPH03875.1]
GH11 (1): C2857_002245 (Xyl1_1) [QPH10763.1]
GH12 (1): C2857_007819 [QPG98641.1]
GH13 (2): C2857_003778 [QPH00333.1]; C2857_000729 [QPG93556.1]
GH13+GH133 (1): C2857_003007 [QPH18046.1]
GH15 (1): C2857_003068 [QPG99992.1]
GH15+CBM20 (1): C2857_001019 [QPH16390.1]
GH16 (13): C2857_005946 [QPH01743.1]; C2857_007823 [QPG98645.1]; C2857_006485 [QPH02276.1]; C2857_005895 [QPH01692.1]; C2857_002813 [QPH05185.1]; C2857_003642 [QPH18568.1]; C2857_000414 [QPH09565.1]; C2857_004985 [QPG96683.1]; C2857_007393 [QPG94949.1]; C2857_006896 [QPG97808.1]; C2857_007297 [QPG94915.1]; C2857_001554 [QPG93662.1]; C2857_004562 [QPG96553.1]
GH16+GH64 (1): C2857_001605 [QPH16871.1]
GH17 (5): C2857_004323 [QPH12219.1]; C2857_007702 [QPG98530.1]; C2857_004043 [QPH00443.1]; C2857_000169 [QPG93489.1]; C2857_003343 [QPG93885.1]
GH18 (10): C2857_001500 (Chit1) [QPH04473.1]; C2857_000734 [QPH04081.1]; C2857_004887 (fragment) [QPH06424.1]; C2857_003036 [QPG99976.1]; C2857_004988 [QPH06483.1]; C2857_004121 [QPG96421.1]; C2857_002520 [QPG95918.1]; C2857_004642 (Chib1) [QPG94099.1]; C2857_004031 [QPG96382.1]; C2857_006038 (fragment) [QPG94432.1]
GH20 (1): C2857_000377 (Hex1) [QPH09543.1]
GH28 (2): C2857_004819 [QPH06387.1]; C2857_004928 [QPG94135.1]
GH29 (1): C2857_002163 (fragment) [QPH17329.1]
GH30 (1): C2857_006683 (6gaL) [QPH02473.1]
GH31 (3): C2857_002268 [QPH10780.1]; C2857_006166 [QPG97339.1]; C2857_004113 [QPG96417.1]
GH32 (2): C2857_001835 [QPH04657.1]; C2857_007354 [QPG98192.1]
GH33 (1): C2857_000482 [QPH09593.1]
GH35 (1): C2857_003537 [QPG96206.1]
GH36 (1): C2857_002993 [QPG96054.1]
GH37 (2): C2857_005156 [QPH12845.1]; C2857_004017 [QPH18896.1]
GH38 (1): C2857_005550 [QPH01351.1]
GH43+CBM66 (1): C2857_005243 [QPG96781.1]
GH45 (1): C2857_007385 (fragment) [QPG98220.1]
GH47 (7): C2857_005024 [QPH12740.1]; C2857_002638 [QPH11062.1]; C2857_007692 [QPG98520.1]; C2857_003437 [QPH18410.1]; C2857_002034 [QPG99549.1]; C2857_000511 [QPG93523.1]; C2857_004724 [QPG96609.1]
GH54+CBM42 (1): C2857_005419 [QPH01220.1]
GH55 (4): C2857_006811 [QPH02598.1]; C2857_005068 [QPH06534.1]; C2857_005314 [QPG96813.1]; C2857_005473 [QPG96911.1]
GH62 (1): C2857_006739 [QPH02528.1]
GH63 (1): C2857_005861 [QPG97147.1]
GH64 (1): C2857_004978 [QPG94149.1]
GH72 (2): C2857_003317 [QPH11529.1]; C2857_003100 [QPH11372.1]
GH72+CBM43 (2): C2857_003759 [QPH11838.1]; C2857_004757 [QPG94115.1]
GH76 (5): C2857_003962 [QPH18857.1]; C2857_006912 [QPG94756.1]; C2857_007375 [QPG94943.1]; C2857_005307 [QPG96810.1]; C2857_007552 [QPG98382.1]
GH81 (1): C2857_005894 [QPG94396.1]
GH89 (1): C2857_000298 [QPG98893.1]
GH92 (4): C2857_000809 (fragment) [QPH16221.1]; C2857_000811 (fragment) [QPH16223.1]; C2857_000309 [QPG95371.1]; C2857_006889 [QPG97802.1]
GH105 (1): C2857_007366 [QPG98202.1]
GH115 (1): C2857_005907 [QPG94400.1]
GH125 (3): C2857_001738 (fragment) [QPH04599.1]; C2857_007635 [QPG95090.1]; C2857_006111 [QPG94458.1]
GH128 (2): C2857_004397 [QPH06139.1]; C2857_004792 [QPG96630.1]
GH132 (2): C2857_001110 [QPG99169.1]; C2857_007175 [QPG94868.1]
GH152 (1): C2857_003602 [QPG96228.1]
GH154 (1): C2857_004046 (fragment) [QPG96389.1]
GH162 (1): C2857_005503 [QPG94255.1]
GH184 (1): C2857_001068 [QPG93591.1]
GHnc (4): C2857_003469 [QPH11634.1]; C2857_004533 [QPH06208.1]; C2857_007475 [QPG94987.1]; C2857_007591 [QPG95078.1]
GT1 (8): C2857_003206 [QPH11449.1]; C2857_003292 [QPH11511.1]; C2857_001029 [QPH04205.1]; C2857_000277 [QPH15785.1]; C2857_006596 [QPG97601.1]; C2857_002327 [QPG95865.1]; C2857_001049 [QPG93588.1]; C2857_000666 (Atg26) [QPG95439.1]
GT2 (12): C2857_001464 [QPH04454.1]; C2857_001824 (Chs2) [QPH04650.1]; C2857_001449 [QPH04447.1]; C2857_003713 (Chs1) [QPH11800.1]; C2857_007815 [QPG98637.1]; C2857_000967 [QPH09909.1]; C2857_001582 (Chs4) [QPG99361.1]; C2857_000308 (Dpm1) [QPG98901.1]; C2857_006853 [QPH02639.1]; C2857_003393 [QPG96163.1]; C2857_007509 [QPG95017.1]; C2857_002718 [QPG93802.1]
GT3 (1): C2857_005529 (Gsy1) [QPG96949.1]
GT4 (2): C2857_007032 (Gpi3) [QPG97918.1]; C2857_006629 (Alg2) [QPG97623.1]
GT8 (2): C2857_007822 [QPG98644.1]; C2857_002077 [QPH17262.1]
GT15 (4): C2857_002035 (fragment) [QPH10639.1]; C2857_006582 (Ktr1) [QPG94632.1]; C2857_005364 (fragment) [QPG94202.1]; C2857_005367 (fragment) [QPG94203.1]
GT20 (4): C2857_000604 [QPH16060.1]; C2857_002582 [QPG99796.1]; C2857_000773 [QPG95467.1]; C2857_001209 [QPG93625.1]
GT21 (1): C2857_004260 (fragment) [QPG96460.1]
GT22 (4): C2857_006226 (Smp3) [QPH02021.1]; C2857_003762 (fragment) [QPH00325.1]; C2857_004760 (Gpi10) [QPH12554.1]; C2857_006724 [QPG94687.1]
GT24 (1): C2857_003376 [QPG93890.1]
GT31 (4): C2857_000333 [QPH15831.1]; C2857_005151 [QPH19855.1]; C2857_007295 [QPG94914.1]; C2857_007178 [QPG98038.1]
GT32 (4): C2857_000407 [QPH09561.1]; C2857_000410 [QPH09562.1]; C2857_003869 [QPH11926.1]; C2857_005234 [QPG96775.1]
GT33 (1): C2857_006872 [QPG94736.1]
GT34 (2): C2857_005943 [QPH01740.1]; C2857_001687 [QPG93680.1]
GT35 (1): C2857_006834 (Gph1) [QPG94726.1]
GT39 (2): C2857_002015 [QPG99538.1]; C2857_004000 [QPH05906.1]
GT41 (1): C2857_001897 [QPH17113.1]
GT48 (1): C2857_003311 [QPG93883.1]
GT50 (1): C2857_007833 (Gpi14) [QPG95205.1]
GT57 (2): C2857_006240 [QPG97386.1]; C2857_001680 (Alg8) [QPG95685.1]
GT58 (1): C2857_006605 (Alg3) [QPG94641.1]
GT59 (1): C2857_002817 [QPH17901.1]
GT62 (3): C2857_001638 (Anp1) [QPH04545.1]; C2857_003484 [QPH11643.1]; C2857_005856 [QPH01653.1]
GT64 (1): C2857_005698 [QPG97064.1]
GT66 (1): C2857_004241 (Stt3) [QPH00534.1]
GT69 (1): C2857_002009 [QPG99535.1]
GT76 (1): C2857_002620 [QPH11053.1]
GT90 (7): C2857_006744 [QPH02533.1]; C2857_006831 [QPH02617.1]; C2857_005817 [QPH01614.1]; C2857_000496 (fragment) [QPH15957.1]; C2857_002191 [QPG95821.1]; C2857_005123 [QPG94176.1]; C2857_007249 [QPG98095.1]
GT139 (1): C2857_006613 [QPG97613.1]
GTnc (7): C2857_002750 [QPH11136.1]; C2857_001185 [QPH04291.1]; C2857_005298 [QPH01099.1]; C2857_007185 (fragment) [QPG98045.1]; C2857_006030 [QPG94429.1]; C2857_004098 [QPG94026.1]; C2857_007617 [QPG98446.1]
CE1 (1): C2857_001569 [QPG95653.1]
CE4 (2): C2857_000428 [QPH09571.1]; C2857_001796 [QPG99444.1]
CE5 (4): C2857_005113 [QPH19817.1]; C2857_000485 [QPG98950.1]; C2857_001035 [QPH04208.1]; C2857_005137 [QPG96738.1]
CE8 (1): C2857_005174 [QPH19878.1]
CE9 (1): C2857_006022 [QPG94427.1]
CE16 (1): C2857_002396 [QPG93781.1]
AA1 (4): C2857_007802 [QPG98626.1]; C2857_006457 [QPG97523.1]; C2857_005164 [QPG96750.1]; C2857_007180 [QPG98040.1]
AA2 (1): C2857_004079 (Ccp1) [QPH00465.1]
AA3 (5): C2857_001942 [QPH10566.1]; C2857_000744 [QPG95457.1]; C2857_007870 [QPG95226.1]; C2857_007128 [QPG97990.1]; C2857_000573 [QPG93538.1]
AA5 (1): C2857_005095 [QPH00955.1]
AA6 (1): C2857_002154 (Alta7) [QPG95807.1]
AA7 (1): C2857_001296 [QPH04356.1]
AA9 (1): C2857_007499 (fragment) [QPG95008.1]
AA11 (3): C2857_003742 [QPH05754.1]; C2857_000635 [QPG95430.1]; C2857_005250 [QPG96784.1]
AA12 (1): C2857_007120 (fragment) [QPG94835.1]
CBM18+CBM18+CBM66+CBM66+CBM66 (1): C2857_005034 [QPH06515.1]
CBM18+CBM18+GH18 (2): C2857_000070 [QPG98786.1]; C2857_006425 [QPG94581.1]
CBM18+CE4 (1): C2857_006856 [QPH02642.1]
CBM18+GH16 (1): C2857_003941 [QPG93995.1]
CBM18+GH18 (1): C2857_004477 [QPG96533.1]
CBM21 (1): C2857_007001 [QPH02784.1]
CBM32+AA5 (1): C2857_000297 [QPH15799.1]
CBM48 (1): C2857_007335 [QPG98174.1]
CBM48+GH13 (1): C2857_002250 [QPG93755.1]
CBM50 (3): C2857_002448 [QPH10924.1]; C2857_004983 [QPH06480.1]; C2857_001042 [QPH09954.1]
CBM50+CBM50 (3): C2857_005987 [QPH01784.1]; C2857_004963 [QPH06466.1]; C2857_000080 [QPG98790.1]
CBM50+CBM50+CBM18+GH18+CBM24 (1): C2857_005982 [QPH01779.1]
CBM50+CBM50+CBM50 (2): C2857_006430 [QPG94582.1]; C2857_004484 [QPG96535.1]
CBM63 (1): C2857_001075 [QPG93593.1]

The entry described above is Epichloe festucae Fl1.